Pantothenate/CoA biosynthesis in Sanguibacter keddieii DSM 10542

Genome GCF_000024925.1 (Actinomycetota); 7 of 13 orthologous groups present.

- PanB, Ketopantoate hydroxymethyltransferase (COG0413; EC 2.1.2.11): SKED_RS07475 (WP_012866529.1, 287 aa)
  (6R)-5,10-methylene-5,6,7,8-tetrahydrofolate + 3-methyl-2-oxobutanoate + H2O = 2-dehydropantoate + (6S)-5,6,7,8-tetrahydrofolate
- PanE, Ketopantoate reductase (COG1893; EC 1.1.1.169): SKED_RS03045 (WP_012865654.1, 305 aa), SKED_RS16890 (WP_012868396.1, 368 aa)
  (R)-pantoate + NADP(+) = 2-dehydropantoate + NADPH + H(+)
- PanD, Aspartate 1-decarboxylase (COG0853; EC 4.1.1.11): SKED_RS15720 (WP_012868164.1, 151 aa)
  L-aspartate + H(+) = beta-alanine + CO2
- PanC, Pantothenate synthetase (pantoate--beta-alanine ligase, AMP-forming) (COG0414; EC 6.3.2.1): SKED_RS15725 (WP_012868165.1, 321 aa)
  (R)-pantoate + beta-alanine + ATP = (R)-pantothenate + AMP + diphosphate + H(+)
- CoaA, Pantothenate kinase (COG1072; EC 2.7.1.33): SKED_RS14360 (WP_012867897.1, 221 aa), SKED_RS14385 (WP_012867902.1, 316 aa)
  (R)-pantothenate + ATP = (R)-4'-phosphopantothenate + ADP + H(+)
- CoaBC, Phosphopantothenoylcysteine synthetase (COG0452; EC 4.1.1.36;EC 6.3.2.5): SKED_RS08850 (WP_012866801.1, 410 aa), SKED_RS16235 (WP_012868267.1, 202 aa)
  N-[(R)-4-phosphopantothenoyl]-L-cysteine + H(+) = (R)-4'-phosphopantetheine + CO2; (R)-4'-phosphopantothenate + L-cysteine + CTP = N-[(R)-4-phosphopantothenoyl]-L-cysteine + CMP + diphosphate + H(+)
- CoaE, Dephospho-CoA kinase (COG0237; EC 2.7.1.24): SKED_RS09885 (WP_012867010.1, 207 aa)
  3'-dephospho-CoA + ATP = ADP + CoA + H(+)
Not found in this genome: GadA (COG0076), aPPS (COG1701), PanK (COG5146), PoK (COG1829), CoaD (COG0669), CAB4 (COG1019)
